Pathway: Vitamin B6 metabolism - Gulosibacter sediminis
KEGG pathway gsd00750
Organism: Gulosibacter sediminis (Prokaryotes > Bacteria > Actinomycetota > Gulosibacter)
Derived from the reference map by orthology, which does not show that the pathway is active here.
Class: Metabolism > Metabolism of cofactors and vitamins

Reactions
  2-Oxo-3-hydroxy-4-phosphobutanoate <=> O-Phospho-4-hydroxy-L-threonine. O-Phospho-4-hydroxy-L-threonine + 2-Oxoglutarate <=> 2-Oxo-3-hydroxy-4-phosphobutanoate + L-Glutamate (R05085, EC 2.6.1.52). Catalysed by phosphoserine aminotransferase: serC (M3M28_03660).
  D-Ribose 5-phosphate + D-Glyceraldehyde 3-phosphate + L-Glutamine => Pyridoxal phosphate. D-Ribose 5-phosphate + D-Glyceraldehyde 3-phosphate + L-Glutamine <=> Pyridoxal phosphate + L-Glutamate + 3 H2O + Orthophosphate (R10089, EC 4.3.3.6). Catalysed by pyridoxal 5'-phosphate synthase pdxS subunit: pdxS (M3M28_06955); pyridoxal 5'-phosphate synthase pdxT subunit: pdxT (M3M28_06950).
  O-Phospho-4-hydroxy-L-threonine => 4-Hydroxy-L-threonine. O-Phospho-4-hydroxy-L-threonine + H2O <=> 4-Hydroxy-L-threonine + Orthophosphate (R05086, EC 4.2.3.1). Catalysed by threonine synthase: thrC (M3M28_04075).
  Pyridoxal => Pyridoxal phosphate. ATP + Pyridoxal <=> ADP + Pyridoxal phosphate (R00174, EC 2.7.1.35). Catalysed by pyridoxine kinase: M3M28_00185.
  Pyridoxine => Pyridoxine phosphate. ATP + Pyridoxine <=> ADP + Pyridoxine phosphate (R01909, EC 2.7.1.35). Catalysed by pyridoxine kinase: M3M28_00185.
  Pyridoxamine => Pyridoxamine phosphate. ATP + Pyridoxamine <=> ADP + Pyridoxamine phosphate (R02493, EC 2.7.1.35). Catalysed by pyridoxine kinase: M3M28_00185.

Modules complete in this genome
  Pyridoxal phosphate biosynthesis, R5P + glyceraldehyde-3P + glutamine => pyridoxal-P (M00916)
